Glycosaminoglycan biosynthesis - chondroitin sulfate / dermatan sulfate - Sphaerodactylus townsendi (Townsend's least gecko)
KEGG pathway stow00532
Organism: Sphaerodactylus townsendi (Townsend's least gecko) (Eukaryotes > Animals > Reptiles > Squamata)
Genes are placed on KEGG's reference pathway by orthology. The organism may not use every step.
Class: Metabolism > Glycan biosynthesis and metabolism

[Glycosaminoglycan biosynthesis, linkage tetrasaccharide (module M00057, complete in this genome)]
1. [Protein]-L-serine => (Xyl)1 (Ser)1. UDP-D-xylose + [Protein]-L-serine <=> UDP + G00154 (R05925, EC 2.4.2.26). Catalysed by protein xylosyltransferase: XYLT2 (125429526), XYLT1 (125430886).
2. (Xyl)1 (Ser)1 => (Gal)1 (Xyl)1 (Ser)1. UDP-D-galactose + G00154 <=> UDP + G00155 (R05926, EC 2.4.1.133). Catalysed by xylosylprotein 4-beta-galactosyltransferase: B4GALT7 (125429980).
3. (Gal)1 (Xyl)1 (Ser)1 => (Gal)2 (Xyl)1 (Ser)1. UDP-D-galactose + G00155 <=> UDP + G00156 (R05927, EC 2.4.1.134). Catalysed by galactosylxylosylprotein 3-beta-galactosyltransferase: B3GALT6 (125445691).
4. (Gal)2 (Xyl)1 (Ser)1 => (Gal)2 (GlcA)1 (Xyl)1 (Ser)1. UDP-D-glucuronate + G00156 <=> UDP + G00157 (R05928, EC 2.4.1.135). Catalysed by galactosylgalactosylxylosylprotein 3-beta-glucuronosyltransferase 3: B3GAT3 (125441696).

[Glycosaminoglycan biosynthesis, chondroitin sulfate backbone (module M00058, complete in this genome)]
1. (Gal)2 (GlcA)1 (Xyl)1 (Ser)1 => (Gal)2 (GalNAc)1 (GlcA)1 (Xyl)1 (Ser)1. UDP-N-acetyl-D-galactosamine + G00157 <=> UDP + G00158 (R05929, EC 2.4.1.174). Catalysed by chondroitin sulfate N-acetylgalactosaminyltransferase 1/2: CSGALNACT2 (125438154), CSGALNACT1 (125440721).
2. (Gal)2 (GalNAc)1 (GlcA)1 (Xyl)1 (Ser)1 => (Gal)2 (GalNAc)1 (GlcA)2 (Xyl)1 (Ser)1. UDP-D-glucuronate + G00158 <=> UDP + G00159 (R05931, EC 2.4.1.226). Catalysed by chondroitin polymerizing factor: CHPF (125427448); chondroitin polymerizing factor 2: CHPF2 (125440874); chondroitin sulfate synthase: CHSY1 (125424563), CHSY3 (125436324).
3. (Gal)2 (GalNAc)1 (GlcA)2 (Xyl)1 (Ser)1 => (Gal)2 (GalNAc)2 (GlcA)2 (Xyl)1 (Ser)1. UDP-N-acetyl-D-galactosamine + G00159 <=> UDP + G00160 (R05932, EC 2.4.1.175). Catalysed by chondroitin polymerizing factor: CHPF; chondroitin sulfate synthase: CHSY1, CHSY3.

[Further reactions]
Chondroitin <=> Dermatan (R04104, EC 5.1.3.19). Catalysed by chondroitin-glucuronate 5-epimerase: DSE (125430469), DSEL (125439226).

[Other genes on the map]
CHST11 (125435702): carbohydrate sulfotransferase 11 isoform X1 [K01017; EC 2.8.2.5]
CHST3 (125438059): carbohydrate sulfotransferase 3 [K01020; EC 2.8.2.17]
UST (125428614): dermatan/chondrotin sulfate uronyl 2-O-sulfotransferase UST [K03193; EC 2.8.2.-]
CHST12 (125432187): carbohydrate sulfotransferase 12 [K04742; EC 2.8.2.5]
CHST7 (125430671): carbohydrate sulfotransferase 7 [K04743; EC 2.8.2.17]
CHST13 (125430093): carbohydrate sulfotransferase 13 [K07779; EC 2.8.2.5]
CHST14 (125430182): carbohydrate sulfotransferase 14 [K08105; EC 2.8.2.35]
CHST15 (125437833): carbohydrate sulfotransferase 15 [K08106; EC 2.8.2.33]

[Modules complete in this genome]
Glycosaminoglycan biosynthesis, linkage tetrasaccharide (M00057)
Glycosaminoglycan biosynthesis, chondroitin sulfate backbone (M00058)
